Pathway: Acarbose and validamycin biosynthesis - Mycobacterium paragordonae
KEGG pathway mpag00525
Organism: Mycobacterium paragordonae (Prokaryotes > Bacteria > Actinomycetota > Mycobacterium)
Projected from a reference pathway through KEGG orthologs, so not all of it need apply to this organism.
Class: Metabolism > Biosynthesis of other secondary metabolites

[Reactions]
* D-Glucose 1-phosphate => dTDP-glucose. dTTP + D-Glucose 1-phosphate <=> Diphosphate + dTDP-glucose (R02328, EC 2.7.7.24). Catalysed by glucose-1-phosphate thymidylyltransferase: rfbA (C0J29_03475).
* dTDP-glucose => dTDP-4-oxo-6-deoxy-D-glucose. dTDP-glucose <=> dTDP-4-oxo-6-deoxy-D-glucose + H2O (R06513, EC 4.2.1.46). Catalysed by dTDP-glucose 4,6-dehydratase: rfbB (C0J29_06000).
